Lipid metabolism > glycerolipid metabolism > glycerolipid degradation > triacylglycerol lipase activities > diacyl-/triacylglycerol lipase activities > lipase (ATGL)
Manihot esculenta, MapMan bin assignment (MapMan store resource 540)

Identifier: 5.2.10.1.2.4
Parent bin: Lipid metabolism > glycerolipid metabolism > glycerolipid degradation > triacylglycerol lipase activities > diacyl-/triacylglycerol lipase activities

Genes assigned to this bin (1):
- LOC110619682 (patatin-like phospholipase domain-containing protein 2)
